Pyruvate metabolism in Pseudomonas yangmingensis DSM 24213
Subsystem of EMBL GEMs Pseudomonas yangmingensis DSM 24213, a genome-scale metabolic model of Pseudomonas yangmingensis DSM 24213. It holds 11 reactions and 16 genes.
The model file names no subsystems; reactions are grouped by the subsystem or pathway that their identifiers have in BiGG, VMH, KEGG or MetaCyc, so a group may be only a fragment of its pathway.

reaction | equation | compartment | EC | gene rule | PMID
Acetate kinase | Acetate + ATP ⇌ Acetyl phosphate + ADP | cytosol | 2.7.2.15 | WP_093471134.1 or WP_093474781.1 | -
Phosphotransacetylase | Acetyl-CoA + Phosphate ⇌ Acetyl phosphate + CoA | cytosol | 2.3.1.8 | WP_093474778.1 | -
Acetyl-CoA synthetase | Acetate + ATP + CoA → Acetyl-CoA + AMP + Diphosphate | cytosol | 6.2.1.1 | WP_093471951.1 | -
Aldose reductase (acetol) | Acetol + H+ + NADPH → (S)-Propane-1,2-diol + NADP+ | cytosol | - | - | -
(S)-Malate:(acceptor) oxidoreductase | FAD + L-Malate → FADH2 + Oxaloacetate | cytosol | 1.1.5.4 | WP_093473445.1 | -
Oxaloacetate decarboxylase | H+ + Oxaloacetate → CO2 + Pyruvate | cytosol | 4.1.1.3 | WP_093474538.1 or (WP_093471896.1 and WP_093471899.1 and WP_093471902.1) | -
Pyruvate flavodoxin oxidoreductase | CoA + H+ + Pyruvate + Flavodoxin (oxidized) - obsolete → Acetyl-CoA + CO2 + Flavodoxin (reduced) - obsolete | cytosol | 1.2.7.-, 1.2.7.1 | (WP_093471962.1 and WP_093472224.1) or (WP_093471962.1 and WP_093473177.1) | -
D-Lactaldehyde NAD+ oxidoreductase (glutathione-formylating) | Reduced glutathione + D-Lactaldehyde + NAD+ ⇌ H+ + (R)-S-Lactoylglutathione + NADH | cytosol | - | WP_093477824.1 | -
L LACD | L-Lactate + 2 Ferricytochrome c → Pyruvate + 2 Ferrocytochrome c C42H53FeN8O6S2 | cytosol | - | WP_093476336.1 | -
Alcohol dehydrogenase  reverse rxn  acetaldehyde   ethanol | Acetaldehyde + H+ + NADH → Ethanol + NAD+ | cytosol | 1.1.1.71 | WP_093474475.1 | -
Alcohol dehydrogenase (ethanol) | Ethanol + NAD+ ⇌ Acetaldehyde + H+ + NADH | cytosol | 1.1.1.71 | WP_093474475.1 or WP_093477824.1 or WP_093479060.1 | -

Genes: WP_093471134.1, WP_093474781.1, WP_093471951.1, WP_093474475.1, WP_093477824.1, WP_093479060.1, WP_093473445.1, WP_093476336.1, WP_093474538.1, WP_093471896.1, WP_093471899.1, WP_093471902.1, WP_093471962.1, WP_093472224.1, WP_093473177.1, WP_093474778.1